Ribosome - Shewanella zhangzhouensis
KEGG pathway szh03010
Organism: Shewanella zhangzhouensis (Prokaryotes > Bacteria > other Gammaproteobacteria > Shewanella)
Projected from a reference pathway through KEGG orthologs, so not all of it need apply to this organism.
Class: Genetic Information Processing > Translation

[Genes]
K0H63_00220: 16S ribosomal RNA [K01977]
K0H63_00955: 16S ribosomal RNA [K01977]
K0H63_01290: 16S ribosomal RNA [K01977]
K0H63_01320: 16S ribosomal RNA [K01977]
K0H63_01910: 16S ribosomal RNA [K01977]
K0H63_08195: 16S ribosomal RNA [K01977]
K0H63_14435: 16S ribosomal RNA [K01977]
K0H63_19825: 16S ribosomal RNA [K01977]
K0H63_00225: 23S ribosomal RNA [K01980]
K0H63_00970: 23S ribosomal RNA [K01980]
K0H63_01295: 23S ribosomal RNA [K01980]
K0H63_01325: 23S ribosomal RNA [K01980]
K0H63_01925: 23S ribosomal RNA [K01980]
K0H63_08210: 23S ribosomal RNA [K01980]
K0H63_14430: 23S ribosomal RNA [K01980]
K0H63_19820: 23S ribosomal RNA [K01980]
rrf (K0H63_00230): 5S ribosomal RNA [K01985]
rrf (K0H63_00980): 5S ribosomal RNA [K01985]
rrf (K0H63_01305): 5S ribosomal RNA [K01985]
rrf (K0H63_01330): 5S ribosomal RNA [K01985]
rrf (K0H63_01935): 5S ribosomal RNA [K01985]
rrf (K0H63_01945): 5S ribosomal RNA [K01985]
rrf (K0H63_08215): 5S ribosomal RNA [K01985]
rrf (K0H63_14420): 5S ribosomal RNA [K01985]
rrf (K0H63_19815): 5S ribosomal RNA [K01985]
rpsA (K0H63_09325): 30S ribosomal protein S1 [K02945]
rpsB (K0H63_06205): 30S ribosomal protein S2 [K02967]
rpsC (K0H63_01120): 30S ribosomal protein S3 [K02982]
rpsD (K0H63_01210): 30S ribosomal protein S4 [K02986]
rpsE (K0H63_01175): 30S ribosomal protein S5 [K02988]
rpsF (K0H63_16800): 30S ribosomal protein S6 [K02990]
rpsG (K0H63_01070): 30S ribosomal protein S7 [K02992]
rpsH (K0H63_01160): 30S ribosomal protein S8 [K02994]
rpsI (K0H63_16830): 30S ribosomal protein S9 [K02996]
rpsJ (K0H63_01085): 30S ribosomal protein S10 [K02946]
rpsK (K0H63_01205): 30S ribosomal protein S11 [K02948]
rpsL (K0H63_01065): 30S ribosomal protein S12 [K02950]
rpsM (K0H63_01200): 30S ribosomal protein S13 [K02952]
rpsN (K0H63_01155): 30S ribosomal protein S14 [K02954]
rpsO (K0H63_05245): 30S ribosomal protein S15 [K02956]
rpsP (K0H63_04845): 30S ribosomal protein S16 [K02959]
rpsQ (K0H63_01135): 30S ribosomal protein S17 [K02961]
rpsR (K0H63_16790): 30S ribosomal protein S18 [K02963]
rpsS (K0H63_01110): 30S ribosomal protein S19 [K02965]
rpsT (K0H63_05005): 30S ribosomal protein S20 [K02968]
rpsU (K0H63_04530): 30S ribosomal protein S21 [K02970]
rplA (K0H63_01040): 50S ribosomal protein L1 [K02863]
rplB (K0H63_01105): 50S ribosomal protein L2 [K02886]
rplC (K0H63_01090): 50S ribosomal protein L3 [K02906]
rplD (K0H63_01095): 50S ribosomal protein L4 [K02926]
rplE (K0H63_01150): 50S ribosomal protein L5 [K02931]
rplF (K0H63_01165): 50S ribosomal protein L6 [K02933]
rplI (K0H63_16785): 50S ribosomal protein L9 [K02939]
rplJ (K0H63_01045): 50S ribosomal protein L10 [K02864]
rplK (K0H63_01035): 50S ribosomal protein L11 [K02867]
rplL (K0H63_01050): 50S ribosomal protein L7/L12 [K02935]
rplM (K0H63_16835): 50S ribosomal protein L13 [K02871]
rplN (K0H63_01140): 50S ribosomal protein L14 [K02874]
rplO (K0H63_01185): 50S ribosomal protein L15 [K02876]
rplP (K0H63_01125): 50S ribosomal protein L16 [K02878]
rplQ (K0H63_01220): 50S ribosomal protein L17 [K02879]
rplR (K0H63_01170): 50S ribosomal protein L18 [K02881]
rplS (K0H63_04860): 50S ribosomal protein L19 [K02884]
rplT (K0H63_09895): 50S ribosomal protein L20 [K02887]
rplU (K0H63_15585): 50S ribosomal protein L21 [K02888]
rplV (K0H63_01115): 50S ribosomal protein L22 [K02890]
rplW (K0H63_01100): 50S ribosomal protein L23 [K02892]
rplX (K0H63_01145): 50S ribosomal protein L24 [K02895]
rplY (K0H63_08670): 50S ribosomal protein L25 [K02897]
rpmA (K0H63_15580): 50S ribosomal protein L27 [K02899]
rpmB (K0H63_01720): 50S ribosomal protein L28 [K02902]
rpmC (K0H63_01130): 50S ribosomal protein L29 [K02904]
rpmD (K0H63_01180): 50S ribosomal protein L30 [K02907]
rpmE (K0H63_02385): 50S ribosomal protein L31 [K02909]
rpmF (K0H63_11150): 50S ribosomal protein L32 [K02911]
rpmG (K0H63_01725): 50S ribosomal protein L33 [K02913]
rpmH (K0H63_20010): 50S ribosomal protein L34 [K02914]
rpmI (K0H63_09890): 50S ribosomal protein L35 [K02916]
rpmJ (K0H63_01195): 50S ribosomal protein L36 [K02919]
